Guanine degradation in Kushneria marisflavi

Class: Purine metabolism. Proteins placed by automatic annotation (unreviewed entries).

Sub-pathway: xanthine from guanine
Step 1 of 1: guanine deaminase (EC 3.5.4.3). Genes: B9H00_16505 (A0A240USJ1)
  guanine + H2O + H(+) = xanthine + NH4(+) [RHEA:14665]
